A KEGG organism pathway
Organism: Geospiza fortis (medium ground-finch) (Eukaryotes > Animals > Birds > Passeriformes)
Genes are placed on KEGG's reference pathway by orthology. The organism may not use every step.

[Reaction sequence 1]
1. Ammonia => Carbamoyl phosphate. 2 ATP + Ammonia + CO2 + H2O <=> 2 ADP + Orthophosphate + Carbamoyl phosphate (R00149, EC 6.3.4.16). Catalysed by carbamoyl-phosphate synthase (ammonia): CPS1 (102044867).
2. Carbamoyl phosphate + L-Ornithine => L-Citrulline. Carbamoyl phosphate + L-Ornithine <=> Orthophosphate + L-Citrulline (R01398, EC 2.1.3.3). Catalysed by ornithine carbamoyltransferase: OTC (102044408).
3. L-Citrulline + L-Aspartate => N-(L-Arginino)succinate. ATP + L-Citrulline + L-Aspartate <=> AMP + Diphosphate + N-(L-Arginino)succinate (R01954, EC 6.3.4.5). Catalysed by argininosuccinate synthase: ASS1 (102042680).
4. N-(L-Arginino)succinate => L-Arginine + Fumarate. N-(L-Arginino)succinate <=> Fumarate + L-Arginine (R01086, EC 4.3.2.1). Catalysed by argininosuccinate lyase: 102038749, 102039089.
5. L-Arginine => L-Ornithine + Urea. L-Arginine + H2O <=> L-Ornithine + Urea (R00551, EC 3.5.3.1). Catalysed by arginase: ARG2 (102033250).

[Reaction sequence 2 (genes listed for only part of it)]
1. Ammonia => L-Glutamine. ATP + L-Glutamate + Ammonia <=> ADP + Orthophosphate + L-Glutamine (R00253, EC 6.3.1.2). Catalysed by glutamine synthetase: GLUL (102040474), 102042972.
2. L-Glutamine => Carbamoyl phosphate. 2 ATP + L-Glutamine + HCO3- + H2O <=> 2 ADP + Orthophosphate + L-Glutamate + Carbamoyl phosphate (R00575, EC 6.3.5.5). Catalysed by carbamoyl-phosphate synthase / aspartate carbamoyltransferase / dihydroorotase: CAD (102044833).
3. Carbamoyl phosphate => L-Citrulline. Reaction R01398 (OTC), as in step 2 of reaction sequence 1.
4. L-Citrulline => N-(L-Arginino)succinate. Reaction R01954 (ASS1), as in step 3 of reaction sequence 1.
5. N-(L-Arginino)succinate => L-Arginine. Reaction R01086 (102038749, 102039089), as in step 4 of reaction sequence 1.
6. L-Arginine => CO2 + Ammonia. Reaction R13308. No gene is listed for this step.

[Further reactions]
- N-Acetylornithine => L-Ornithine. N-Acetylornithine + H2O <=> Acetate + L-Ornithine (R00669, EC 3.5.1.14). Catalysed by aminoacylase: ACY1 (102033439).
- L-Glutamate <=> Ammonia. L-Glutamate + NAD+ + H2O <=> 2-Oxoglutarate + Ammonia + NADH + H+ (R00243, EC 1.4.1.3). Catalysed by glutamate dehydrogenase (NAD(P)+): GLUD1 (102040478).
- L-Glutamate <=> Ammonia. L-Glutamate + NADP+ + H2O <=> 2-Oxoglutarate + Ammonia + NADPH + H+ (R00248, EC 1.4.1.3). Catalysed by glutamate dehydrogenase (NAD(P)+): GLUD1.
- L-Arginine <=> L-Citrulline. 2 L-Arginine + 4 Oxygen + 3 NADPH + 3 H+ <=> 2 Nitric oxide + 2 L-Citrulline + 3 NADP+ + 4 H2O (R00557, EC 1.14.13.39). Catalysed by nitric-oxide synthase, brain: NOS1 (102042821); nitric-oxide synthase, inducible: NOS2 (102044468).
- L-Glutamine => Ammonia. L-Glutamine + H2O <=> L-Glutamate + Ammonia (R00256, EC 3.5.1.2, 6.3.5.5). Catalysed by glutaminase: GLS (102036174); carbamoyl-phosphate synthase / aspartate carbamoyltransferase / dihydroorotase: CAD.
- 2-Oxoglutarate => L-Glutamate. L-Alanine + 2-Oxoglutarate <=> Pyruvate + L-Glutamate (R00258, EC 2.6.1.2). Catalysed by alanine transaminase: GPT2 (102038848).
- 2-Oxoglutarate => L-Glutamate. L-Aspartate + 2-Oxoglutarate <=> Oxaloacetate + L-Glutamate (R00355, EC 2.6.1.1). Catalysed by aspartate aminotransferase, cytoplasmic: GOT1 (102042885); aspartate aminotransferase, mitochondrial: GOT2 (102044635).

[Compounds on the reference map, across all species]
CO2; Ammonia; L-Glutamate; 2-Oxoglutarate; L-Aspartate; L-Arginine; L-Glutamine; L-Ornithine; Urea; Fumarate; Carbamoyl phosphate; L-Citrulline; N-Acetylornithine; N-Acetyl-L-glutamate; Urea-1-carboxylate; N-Acetyl-L-glutamate 5-semialdehyde; N-(L-Arginino)succinate; N-Acetyl-L-glutamate 5-phosphate; N-Acetyl-L-citrulline; LysW-L-glutamate; LysW-L-glutamyl 5-phosphate; LysW-L-glutamate 5-semialdehyde; LysW-L-ornithine

The pathway described above: Arginine biosynthesis - Geospiza fortis (medium ground-finch)
KEGG pathway gfr00220
Class: Metabolism > Amino acid metabolism

[Modules complete in this genome]
- Urea cycle (M00029)
- Arginine biosynthesis, ornithine => arginine (M00844)

[Related pathways]
- Citrate cycle (TCA cycle); Pyrimidine metabolism; Alanine, aspartate and glutamate metabolism; Arginine and proline metabolism; D-Amino acid metabolism; Nitrogen metabolism
